Heme biosynthesis in Leptotrichia buccalis C-1013-b DSM 1135

Genome GCF_000023905.1 (Fusobacteriota); 9 of 14 orthologous groups present.

- GlnS, Glutamyl-tRNA synthetase (COG0008; EC 6.1.1.17): LEBU_RS06335 (WP_015769511.1, 501 aa)
  tRNA(Glu) + L-glutamate + ATP = L-glutamyl-tRNA(Glu) + AMP + diphosphate
- HemA, Glutamyl-tRNA reductase (COG0373; EC 1.2.1.70): LEBU_RS00150 (WP_012806161.1, 346 aa)
  (S)-4-amino-5-oxopentanoate + tRNA(Glu) + NADP(+) = L-glutamyl-tRNA(Glu) + NADPH + H(+)
- HemL, Glutamate-1-semialdehyde aminotransferase (COG0001; EC 5.4.3.8): LEBU_RS02845 (WP_012806651.1, 437 aa)
  (S)-4-amino-5-oxopentanoate = 5-aminolevulinate
- HemB, Delta-aminolevulinic acid dehydratase (porphobilinogen synthase) (COG0113; EC 4.2.1.24): LEBU_RS09810 (WP_041761015.1, 325 aa)
  2 5-aminolevulinate = porphobilinogen + 2 H2O + H(+)
- HemC, Porphobilinogen deaminase (COG0181; EC 2.5.1.61): LEBU_RS00145 (WP_012806160.1, 322 aa)
  4 porphobilinogen + H2O = hydroxymethylbilane + 4 NH4(+)
- HemD, Uroporphyrinogen-III synthase (COG1587; EC 4.2.1.75): LEBU_RS00140 (WP_012806159.1, 495 aa)
  hydroxymethylbilane = uroporphyrinogen III + H2O
- HemN, Coproporphyrinogen III oxidase, SAM-dependent (COG0635; EC 1.3.98.3): LEBU_RS09490 (WP_015770118.1, 507 aa), LEBU_RS10405 (WP_015770284.1, 436 aa)
  coproporphyrinogen III + 2 S-adenosyl-L-methionine = protoporphyrinogen IX + 2 5'-deoxyadenosine + 2 L-methionine + 2 CO2
- FldA, Protoporphyrinogen IX dehydrogenase (menaquionone) (COG0716; EC 1.3.5.3): LEBU_RS00645 (WP_012806250.1, 164 aa), LEBU_RS07050 (WP_015769650.1, 206 aa), LEBU_RS08135 (WP_015769861.1, 160 aa)
  protoporphyrinogen IX + 3 a quinone = protoporphyrin IX + 3 a quinol
- CysG2, Siroheme synthase (precorrin-2 oxidase/ferrochelatase domain) (COG1648; EC 1.3.1.76): LEBU_RS09805 (WP_015770179.1, 158 aa)
  precorrin-2 + NAD(+) = sirohydrochlorin + NADH + 2 H(+)
Not found in this genome: HemE (COG0407), HemF (COG0408), HemY (COG1232), HemJ (COG1981), HemH (COG0276)
